Cellular respiration > oxidative phosphorylation > cytochrome c reductase complex
Triticum turgidum, MapMan bin assignment (PLAZA 5.0)

Identifier: 2.4.3
Parent bin: Cellular respiration > oxidative phosphorylation
Child terms with annotated genes: Cellular respiration > oxidative phosphorylation > cytochrome c reductase complex > component cytochrome b (5); Cellular respiration > oxidative phosphorylation > cytochrome c reductase complex > component cytochrome c1 (4); Cellular respiration > oxidative phosphorylation > cytochrome c reductase complex > peptidase component MPP heterodimer (10); Cellular respiration > oxidative phosphorylation > cytochrome c reductase complex > Rieske iron-sulphur component UCR1 (4); Cellular respiration > oxidative phosphorylation > cytochrome c reductase complex > component QCR7 (1); Cellular respiration > oxidative phosphorylation > cytochrome c reductase complex > component QCR8 (1); Cellular respiration > oxidative phosphorylation > cytochrome c reductase complex > component QCR9 (1)

Cellular respiration > oxidative phosphorylation > cytochrome c reductase complex > component cytochrome b (5):
TRITD1Av1G040080, TRITD1Bv1G208520, TRITD2Av1G143590, TRITD2Bv1G264220, TRITD7Bv1G017410

Cellular respiration > oxidative phosphorylation > cytochrome c reductase complex > component cytochrome c1 (4):
TRITD3Av1G256050, TRITD7Bv1G087540, TRITD7Av1G117670, TRITD3Bv1G249190

Cellular respiration > oxidative phosphorylation > cytochrome c reductase complex > peptidase component MPP heterodimer (10):
PFK, TRITD3Av1G033250, TRITD3Av1G167680, TRITD3Av1G278940, TRITD3Bv1G041220, TRITD3Bv1G146030, TRITD3Bv1G164910, TRITD3Bv1G274930, TRITD4Av1G020740, TRITD4Bv1G149620

Cellular respiration > oxidative phosphorylation > cytochrome c reductase complex > Rieske iron-sulphur component UCR1 (4):
TRITD2Bv1G144520, TRITD6Av1G119940, TRITD6Bv1G112610, TRITD7Bv1G072630

Cellular respiration > oxidative phosphorylation > cytochrome c reductase complex > component QCR7 (1):
TRITD5Av1G225020

Cellular respiration > oxidative phosphorylation > cytochrome c reductase complex > component QCR8 (1):
TRITD7Bv1G014910

Cellular respiration > oxidative phosphorylation > cytochrome c reductase complex > component QCR9 (1):
TRITD1Av1G160520
